AGORA2 Enterococcus faecalis ERR2221236: Propanoate metabolism
Organism: Enterococcus faecalis ERR2221236
4 reactions and 4 genes.

reaction | equation | compartment | EC | gene rule | PMID
Acetoacetyl Coenzyme A:Acetate Coa-Transferase | Acetoacetate + ATP + CoA → Acetoacetyl-CoA + AMP + Diphosphate | cytosol | 6.2.1.16 | unknown gene and ERR2221236.contigs.RAST.CDS.2263 | -
2-Oxobutanoate formate lyase | 2-Oxobutanoate + CoA → Formate + Propanoyl-CoA | cytosol | 2.3.1.54 | ERR2221236.contigs.RAST.CDS.2498 | -
Phosphate acetyltransferase | phosphate + Propanoyl-CoA → CoA + Propanoyl phosphate | cytosol | 2.3.1.8 | ERR2221236.contigs.RAST.CDS.1457 | -
Propionate kinase | ADP + Propanoyl phosphate ⇌ ATP + Propionate | cytosol | 2.7.2.1 | ERR2221236.contigs.RAST.CDS.1317 | -